Fatty acid biosynthesis in Buchnera aphidicola (Nipponaphis monzeni)

Class: Lipid metabolism. Proteins placed by automatic annotation (unreviewed entries).

Member: enoyl-[acyl-carrier-protein] reductase (NADH) (EC 1.3.1.9). Genes: fabI (BUCNMO_205, A0A455TAA5)
  a 2,3-saturated acyl-[ACP] + NAD(+) = a (2E)-enoyl-[ACP] + NADH + H(+) [RHEA:10240]
Member: beta-ketoacyl-[acyl-carrier-protein] synthase I (EC 2.3.1.41). Genes: fabB (BUCNMO_071, A0A455T9V2)
  a fatty acyl-[ACP] + malonyl-[ACP] + H(+) = a 3-oxoacyl-[ACP] + holo-[ACP] + CO2 [RHEA:22836]
  (3Z)-decenoyl-[ACP] + malonyl-[ACP] + H(+) = 3-oxo-(5Z)-dodecenoyl-[ACP] + holo-[ACP] + CO2 [RHEA:54940]
Member: [acyl-carrier-protein] S-malonyltransferase (EC 2.3.1.39). Genes: fabD (BUCNMO_272, A0A455TAB6)
  holo-[ACP] + malonyl-CoA = malonyl-[ACP] + CoA [RHEA:41792]
Other members. Genes: acpP (BUCNMO_274, A0A455TAG3)
